Organism: Glycine max
Source: MapMan bin assignment (MapMan store resource 533)

Genes assigned to this bin (2):
- LOC100782579 (COP9 signalosome complex subunit 1)
- LOC100812958 (COP9 signalosome complex subunit 1)

MapMan bin: Protein homeostasis > ubiquitin-proteasome system > ubiquitin-fold protein deconjugation > RUB deconjugation > COP9 signalosome complex > component CSN1
Identifier: 19.2.3.3.1.1
Parent bin: Protein homeostasis > ubiquitin-proteasome system > ubiquitin-fold protein deconjugation > RUB deconjugation > COP9 signalosome complex
